Carbohydrate-active enzymes of one genome, by CAZy family (locus or protein name [GenBank protein]).
Glycoside Hydrolases (GH) in 13 proteins; GlycosylTransferases (GT) in 36 proteins; Carbohydrate Esterases (CE) in 7 proteins; Carbohydrate-Binding Modules (CBM) in 10 proteins

GH3
  KDJ56_02060 [QUO41878.1]
  KDJ56_05370 [QUO42436.1]
GH18
  KDJ56_06015 [QUO42548.1]
  KDJ56_18110 [QUO40854.1]
  KDJ56_11455 [QUO39681.1]
GH23
  KDJ56_12400 [QUO39843.1]
  KDJ56_16660 [QUO40599.1]
GH73
  KDJ56_07885 [QUO42859.1]
  KDJ56_07300 [QUO42763.1]
GH84
  KDJ56_15610 [QUO40410.1]
GH126
  KDJ56_17815 [QUO40816.1]
GH171+CE4
  KDJ56_13965 [QUO40125.1]
GT2
  KDJ56_11845 [QUO39748.1]
  KDJ56_12985 [QUO39945.1]
  KDJ56_17800 [QUO40813.1]
  KDJ56_11840 [QUO39747.1]
  KDJ56_14040 [QUO40137.1]
  KDJ56_10810 [QUO43652.1]
  KDJ56_11345 [QUO43494.1]
GT4
  KDJ56_13045 [QUO39955.1]
  KDJ56_17065 [QUO40678.1]
  KDJ56_11535 [QUO39695.1]
  KDJ56_12195 (BshA) [QUO39805.1]
  KDJ56_16080 [QUO40497.1]
  KDJ56_18530 [QUO40931.1]
  KDJ56_10800 [QUO43392.1]
  KDJ56_13050 [QUO39956.1]
  KDJ56_05965 [QUO42539.1]
  KDJ56_11550 [QUO39697.1]
  KDJ56_10820 [QUO43395.1]
  KDJ56_11810 [QUO39741.1]
  KDJ56_13040 [QUO39954.1]
  KDJ56_11830 [QUO39745.1]
GT26
  KDJ56_20495 [QUO41272.1]
GT28
  KDJ56_08220 (MurG) [QUO42923.1]
  KDJ56_01150 [QUO41722.1]
  KDJ56_06595 (fragment) [QUO43593.1]
GT51
  KDJ56_11425 [QUO43660.1]
  KDJ56_06235 [QUO42587.1]
  KDJ56_05835 [QUO42515.1]
  KDJ56_20900 [QUO41351.1]
GT119
  KDJ56_13410 (FtsW) [QUO40021.1]
  KDJ56_08215 (SpovE) [QUO42922.1]
  KDJ56_15395 (RodA) [QUO40373.1]
GT121
  KDJ56_16055 [QUO40492.1]
  KDJ56_05955 [QUO42537.1]
GTnc
  KDJ56_20005 (PseG) [QUO41188.1]
  KDJ56_16075 [QUO40496.1]
CE4
  KDJ56_00170 (PdaA) [QUO43507.1]
  KDJ56_09795 [QUO43208.1]
  KDJ56_01560 (PdaB) [QUO41801.1]
  KDJ56_04325 [QUO43563.1]
CE9
  KDJ56_05375 (NagA) [QUO42437.1]
CE14
  KDJ56_12200 (Bshb1) [QUO39806.1]
CBM50
  KDJ56_21875 [QUO41512.1]
  KDJ56_11165 [QUO43460.1]
  KDJ56_09900 [QUO43225.1]
  KDJ56_13710 [QUO40078.1]
  KDJ56_11360 [QUO43497.1]
  KDJ56_15315 (SafA) [QUO40358.1]
  KDJ56_10175 [QUO43277.1]
CBM50+CBM50
  KDJ56_20775 [QUO41327.1]
CBM50+CBM50+CBM50+CBM50
  KDJ56_06460 [QUO42629.1]
CBM50+CBM50+GH18
  KDJ56_12085 [QUO39784.1]

This is Brevibacillus sp. FJAT-54424.